Organism: Methylobacterium radiodurans. Proteins placed by automatic annotation (unreviewed entries).

Sub-pathway: L-ornithine and urea from L-arginine
Step 1 of 1: arginase (EC 3.5.3.1). Genes: rocF (DK427_22075, A0A2U8VZC4)
  L-arginine + H2O = urea + L-ornithine [RHEA:20569]

Pathway: urea cycle (nitrogen metabolism) in Methylobacterium radiodurans.
